XRCC4: predicted functional interactions
Reactome functional interaction network. Organism: Homo sapiens.

- XRCC4 has a predicted functional interaction (classifier score) with BRD4 (0.89).